Biotin biosynthesis in Photorhabdus luminescens

Class: Cofactor biosynthesis. Proteins placed by automatic annotation (unreviewed entries).

Sub-pathway: 7,8-diaminononanoate from 8-amino-7-oxononanoate (SAM route)
Step 1 of 1: adenosylmethionine--8-amino-7-oxononanoate transaminase (EC 2.6.1.62). Genes: bioA (SAMN02982990_02591, A0A1G5QYU5)
  (8S)-8-amino-7-oxononanoate + S-adenosyl-L-methionine = S-adenosyl-4-methylsulfanyl-2-oxobutanoate + (7R,8S)-7,8-diammoniononanoate [RHEA:16861]

Sub-pathway: biotin from 7,8-diaminononanoate
Step 1 of 2: dethiobiotin synthase (EC 6.3.3.3). Genes: bioD (SAMN02982990_00247, A0A1G5PR53), bioD (SAMN02982990_02595, A0A1G5R0D4)
  (7R,8S)-7,8-diammoniononanoate + CO2 + ATP = (4R,5S)-dethiobiotin + ADP + phosphate + 3 H(+) [RHEA:15805]
Step 2 of 2: biotin synthase (EC 2.8.1.6). Genes: bioB (SAMN02982990_02592, A0A1G5QY30)
  (4R,5S)-dethiobiotin + (sulfur carrier)-SH + 2 reduced [2Fe-2S]-[ferredoxin] + 2 S-adenosyl-L-methionine = (sulfur carrier)-H + biotin + 2 5'-deoxyadenosine + 2 L-methionine + 2 oxidized [2Fe-2S]-[ferredoxin] [RHEA:22060]

Not placed at a step:
Member: enoyl-[acyl-carrier-protein] reductase (NADH) (EC 1.3.1.9). Genes: SAMN02982990_00934 (A0A1G5Q5X9)
  a 2,3-saturated acyl-[ACP] + NAD(+) = a (2E)-enoyl-[ACP] + NADH + H(+) [RHEA:10240]
Member: malonyl-[acyl-carrier protein] O-methyltransferase (EC 2.1.1.197). Genes: bioC (SAMN02982990_02594, A0A1G5QY40)
  malonyl-[ACP] + S-adenosyl-L-methionine = malonyl-[ACP] methyl ester + S-adenosyl-L-homocysteine [RHEA:17105]
Member: 8-amino-7-oxononanoate synthase (EC 2.3.1.47). Genes: bioF (SAMN02982990_02593, A0A1G5R0C3)
  6-carboxyhexanoyl-[ACP] + L-alanine + H(+) = (8S)-8-amino-7-oxononanoate + holo-[ACP] + CO2 [RHEA:42288]
Member: pimeloyl-[acyl-carrier protein] methyl ester esterase (EC 3.1.1.85). Genes: bioH (SAMN02982990_01504, A0A1G5QEX6)
  6-carboxyhexanoyl-[ACP] methyl ester + H2O = 6-carboxyhexanoyl-[ACP] + methanol + H(+) [RHEA:42700]
